Tyrosine, Tryptophan, and Phenylalanine Metabolism in Desulfovibrio salexigens DSM 2638
Subsystem of EMBL GEMs Desulfovibrio salexigens DSM 2638, a genome-scale metabolic model of Desulfovibrio salexigens DSM 2638. It holds 22 reactions and 31 genes.
The model file names no subsystems; reactions are grouped by the subsystem or pathway that their identifiers have in BiGG, VMH, KEGG or MetaCyc, so a group may be only a fragment of its pathway.

1. 3-deoxy-D-arabino-heptulosonate 7-phosphate synthetase (DDPA), EC 2.5.1.54
   D-Erythrose 4-phosphate + H2O + Phosphoenolpyruvate -> 2-Dehydro-3-deoxy-D-arabino-heptonate 7-phosphate + Phosphate  (cytosol)
   Genes: WP_015850691.1

2. 3-dehydroquinate synthase (DHQS), EC 4.2.3.4
   2-Dehydro-3-deoxy-D-arabino-heptonate 7-phosphate -> 3-Dehydroquinate + Phosphate  (cytosol)
   Genes: WP_015850692.1

3. 3-dehydroquinate dehydratase, irreversible (DHQTi), EC 4.2.1.10
   3-Dehydroquinate -> 3-Dehydroshikimate + H2O  (cytosol)
   Genes: WP_015851771.1

4. Shikimate dehydrogenase (SHK3Dr), EC 1.1.1.282
   3-Dehydroshikimate + H+ + NADPH <-> NADP+ + Shikimate  (cytosol)
   Genes: WP_015853683.1

5. Shikimate kinase (SHKK), EC 2.7.1.71
   ATP + Shikimate -> ADP + H+ + Shikimate 5-phosphate  (cytosol)
   Genes: WP_015850521.1 or WP_015850938.1

6. 3-phosphoshikimate 1-carboxyvinyltransferase (PSCVT), EC 2.5.1.19
   Phosphoenolpyruvate + Shikimate 5-phosphate <-> 5-O-(1-Carboxyvinyl)-3-phosphoshikimate + Phosphate  (cytosol)
   Genes: WP_015852930.1

7. Chorismate synthase (CHORS), EC 4.2.3.5
   5-O-(1-Carboxyvinyl)-3-phosphoshikimate -> Chorismate + Phosphate  (cytosol)
   Genes: WP_015850939.1

8. Anthranilate synthase (ANS), EC 4.1.3.27
   Chorismate + L-Glutamine -> Anthranilate + L-Glutamate + H+ + Pyruvate  (cytosol)
   Genes: WP_015850981.1 or WP_015852926.1 or WP_015852928.1 or (WP_015852927.1 and WP_015852928.1)

9. Anthranilate phosphoribosyltransferase (ANPRT), EC 2.4.2.18
   Anthranilate + 5-Phospho-alpha-D-ribose 1-diphosphate -> Diphosphate + N-(5-Phospho-D-ribosyl)anthranilate  (cytosol)
   Genes: WP_015852926.1 or WP_015852928.1

10. Phosphoribosylanthranilate isomerase (irreversible) (PRAIi), EC 5.3.1.24
   N-(5-Phospho-D-ribosyl)anthranilate -> 1-(2-Carboxyphenylamino)-1-deoxy-D-ribulose 5-phosphate  (cytosol)
   Genes: WP_015852924.1 or WP_015852925.1

11. Indole-3-glycerol-phosphate synthase (IGPS), EC 4.1.1.48
   1-(2-Carboxyphenylamino)-1-deoxy-D-ribulose 5-phosphate + H+ -> C'-(3-Indolyl)-glycerol 3-phosphate + CO2 + H2O  (cytosol)
   Genes: WP_015850981.1 or WP_015852925.1

12. Tryptophan synthase (indoleglycerol phosphate) (TRPS1), EC 4.2.1.20
   C'-(3-Indolyl)-glycerol 3-phosphate + L-Serine -> Glyceraldehyde 3-phosphate + H2O + L-Tryptophan  (cytosol)
   Genes: WP_015852922.1 or (WP_015852878.1 and WP_015852922.1) or (WP_015852922.1 and WP_015852923.1)

13. Tryptophan synthase (indoleglycerol phosphate) (TRPS3), EC 4.2.1.20
   C'-(3-Indolyl)-glycerol 3-phosphate -> Glyceraldehyde 3-phosphate + Indole  (cytosol)
   Genes: WP_015852922.1

14. Tryptophan synthase (indole) (TRPS2), EC 4.2.1.20
   Indole + L-Serine -> H2O + L-Tryptophan  (cytosol)
   Genes: WP_015852878.1 or WP_015852923.1

15. Phenylalanine transaminase (PHETA1), EC 2.6.1.9
   2-Oxoglutarate + L-Phenylalanine <-> L-Glutamate + Phenylpyruvate  (cytosol)
   Genes: WP_012765774.1 or WP_015851190.1 or WP_015851353.1 or WP_015851828.1 or WP_015852309.1 or WP_015853082.1 or WP_015853272.1 or WP_015853633.1

16. Tyrosine transaminase (TYRTA), EC 2.6.1.1, 2.6.1.5, 2.6.1.57
   2-Oxoglutarate + L-Tyrosine <-> 3-(4-Hydroxyphenyl)pyruvate + L-Glutamate  (cytosol)
   Genes: WP_012765774.1 or WP_015851190.1 or WP_015851828.1 or WP_015853082.1 or WP_015853272.1 or WP_015853633.1

17. Indolepyruvate ferredoxin oxidoreductase (hydroxyphenylpyvurate) (IOR3b)
   3-(4-Hydroxyphenyl)pyruvate + CoA + Ferredoxin (oxidized form 4:2) <-> CO2 + H+ + 4 Hydroxyphenylacetyl CoA C29H42N7O18P3S + Ferredoxin (reduced form 4:2)  (cytosol)
   Genes: WP_015853684.1 and WP_015853685.1 and WP_015853686.1 and WP_015853687.1

18. Indolepyruvate ferredoxin oxidoreductase (phenylpyvurate) (IOR2b)
   CoA + Phenylpyruvate + Ferredoxin (oxidized form 4:2) <-> CO2 + H+ + Phenylacetyl-CoA + Ferredoxin (reduced form 4:2)  (cytosol)
   Genes: WP_015853684.1 and WP_015853685.1 and WP_015853686.1 and WP_015853687.1

19. Indolepyruvate ferredoxin oxidoreductase (IORb)
   CoA + Indolepyruvate + Ferredoxin (oxidized form 4:2) <-> CO2 + H+ + Ferredoxin (reduced form 4:2) + S-2-(indol-3-yl)acetyl-CoA  (cytosol)
   Genes: WP_015853684.1 and WP_015853685.1 and WP_015853686.1 and WP_015853687.1

20. Chorismate mutase (CHORM), EC 5.4.99.5
   Chorismate -> Prephenate  (cytosol)
   Genes: WP_015852929.1 or WP_015852931.1

21. Prephenate dehydrogenase (PPND), EC 1.3.1.12
   NAD+ + Prephenate -> 3-(4-Hydroxyphenyl)pyruvate + CO2 + NADH  (cytosol)
   Genes: WP_015852929.1

22. Prephenate dehydratase (PPNDH), EC 4.2.1.91
   H+ + Prephenate -> CO2 + H2O + Phenylpyruvate  (cytosol)
   Genes: WP_015852931.1